# Phenylalanine, tyrosine and tryptophan biosynthesis - Streptomyces coeruleorubidus
KEGG pathway scoe00400
Organism: Streptomyces coeruleorubidus (Prokaryotes > Bacteria > Actinomycetota > Streptomyces)
The steps and any description are KEGG's general ones. This genome's genes are matched to them by orthology.
Class: Metabolism > Amino acid metabolism

## Shikimate pathway, phosphoenolpyruvate + erythrose-4P => chorismate (module M00022, partly present)
Step 1: Phosphoenolpyruvate + D-Erythrose 4-phosphate => 2-Dehydro-3-deoxy-D-arabino-heptonate 7-phosphate. Phosphoenolpyruvate + D-Erythrose 4-phosphate + H2O <=> 2-Dehydro-3-deoxy-D-arabino-heptonate 7-phosphate + Orthophosphate (R01826, EC 2.5.1.54). Catalysed by 3-deoxy-7-phosphoheptulonate synthase: CP976_12235.
Step 2: 2-Dehydro-3-deoxy-D-arabino-heptonate 7-phosphate => 3-Dehydroquinate. 2-Dehydro-3-deoxy-D-arabino-heptonate 7-phosphate <=> 3-Dehydroquinate + Orthophosphate (R03083, EC 4.2.3.4). Catalysed by 3-dehydroquinate synthase: CP976_08410.
Step 3: 3-Dehydroquinate <=> 3-Dehydroshikimate. 3-Dehydroquinate <=> 3-Dehydroshikimate + H2O (R03084, EC 4.2.1.10). Catalysed by 3-dehydroquinate dehydratase II: aroQ (CP976_11255).
Step 4: 3-Dehydroshikimate <=> Shikimate. Reaction R02413. No gene is listed for this step.
Step 5: Shikimate => Shikimate 3-phosphate. ATP + Shikimate <=> ADP + Shikimate 3-phosphate (R02412, EC 2.7.1.71). Catalysed by shikimate kinase: CP976_08415.
Step 6: Shikimate 3-phosphate <=> 5-O-(1-Carboxyvinyl)-3-phosphoshikimate. Phosphoenolpyruvate + Shikimate 3-phosphate <=> Orthophosphate + 5-O-(1-Carboxyvinyl)-3-phosphoshikimate (R03460, EC 2.5.1.19). Catalysed by 3-phosphoshikimate 1-carboxyvinyltransferase: aroA (CP976_28685).
Step 7: 5-O-(1-Carboxyvinyl)-3-phosphoshikimate => Chorismate. 5-O-(1-Carboxyvinyl)-3-phosphoshikimate <=> Chorismate + Orthophosphate (R01714, EC 4.2.3.5). Catalysed by chorismate synthase: aroC (CP976_08420).

## Tryptophan biosynthesis, chorismate => tryptophan (module M00023, partly present)
Step 1: Chorismate => Anthranilate. Chorismate + Ammonia <=> Anthranilate + Pyruvate + H2O (R00985, EC 4.1.3.27). Catalysed by anthranilate synthase component I: CP976_11860, CP976_38515. Alternatively: Chorismate + L-Glutamine <=> Anthranilate + Pyruvate + L-Glutamate (R00986, EC 4.1.3.27). Catalysed by anthranilate synthase component I: CP976_11860, CP976_38515.
Step 2: Anthranilate <=> N-(5-Phospho-D-ribosyl)anthranilate. N-(5-Phospho-D-ribosyl)anthranilate + Diphosphate <=> Anthranilate + 5-Phospho-alpha-D-ribose 1-diphosphate (R01073, EC 2.4.2.18). Catalysed by anthranilate phosphoribosyltransferase: trpD (CP976_12410).
Step 3: N-(5-Phospho-D-ribosyl)anthranilate <=> 1-(2-Carboxyphenylamino)-1-deoxy-D-ribulose 5-phosphate (R03509, EC 5.3.1.24). Catalysed by phosphoribosyl isomerase A: priA (CP976_11885).
Step 4: 1-(2-Carboxyphenylamino)-1-deoxy-D-ribulose 5-phosphate <=> Indoleglycerol phosphate. 1-(2-Carboxyphenylamino)-1-deoxy-D-ribulose 5-phosphate <=> Indoleglycerol phosphate + CO2 + H2O (R03508, EC 4.1.1.48). Catalysed by indole-3-glycerol phosphate synthase: trpC (CP976_11840).
Step 5: Indoleglycerol phosphate <=> L-Tryptophan. L-Serine + Indoleglycerol phosphate <=> L-Tryptophan + D-Glyceraldehyde 3-phosphate + H2O (R02722, EC 4.2.1.20). Catalysed by tryptophan synthase alpha chain: CP976_11825; tryptophan synthase beta chain: trpB (CP976_11830).

## Phenylalanine biosynthesis, chorismate => phenylpyruvate => phenylalanine (module M00024, partly present)
Step 1: Chorismate <=> Prephenate (R01715, EC 5.4.99.5). Catalysed by chorismate mutase: CP976_11665; chorismate mutase: CP976_00040, CP976_06040, CP976_26535; chorismate mutase: aroH (CP976_09995).
Step 2: Prephenate => Phenylpyruvate. Prephenate <=> Phenylpyruvate + H2O + CO2 (R01373, EC 4.2.1.51). Catalysed by prephenate dehydratase: pheA (CP976_21665).
Step 3: Phenylpyruvate <=> L-Phenylalanine. L-Phenylalanine + 2-Oxoglutarate <=> Phenylpyruvate + L-Glutamate (R00694, EC 2.6.1.1, 2.6.1.9). Catalysed by aspartate aminotransferase: CP976_25890; histidinol-phosphate aminotransferase: CP976_10555, CP976_11900, hisC (CP976_21750).

## Tyrosine biosynthesis, chorismate => HPP => tyrosine (module M00025, partly present)
Step 1: Chorismate <=> Prephenate. Reaction R01715 (CP976_11665, CP976_00040, CP976_06040, CP976_26535, aroH), as in step 1 of module M00024.
Step 2: Prephenate <=> 3-(4-Hydroxyphenyl)pyruvate. Prephenate + NAD+ <=> 3-(4-Hydroxyphenyl)pyruvate + CO2 + NADH + H+ (R01728, EC 1.3.1.12). Catalysed by prephenate dehydrogenase: CP976_09990.
Step 3: 3-(4-Hydroxyphenyl)pyruvate <=> L-Tyrosine. L-Tyrosine + 2-Oxoglutarate <=> 3-(4-Hydroxyphenyl)pyruvate + L-Glutamate (R00734, EC 2.6.1.1, 2.6.1.9). Catalysed by aspartate aminotransferase: CP976_25890; histidinol-phosphate aminotransferase: CP976_10555, CP976_11900, hisC.

## Further reactions
L-Arogenate => L-Phenylalanine. L-Arogenate <=> L-Phenylalanine + H2O + CO2 (R00691, EC 4.2.1.51). Catalysed by prephenate dehydratase: pheA.
3-Dehydroshikimate => 3,4-Dihydroxybenzoate. 3-Dehydroshikimate <=> 3,4-Dihydroxybenzoate + H2O (R01627, EC 4.2.1.118). Catalysed by 3-dehydroshikimate dehydratase: CP976_36435.
Shikimate <=> 3-Dehydroshikimate. Shikimate + NAD+ <=> 3-Dehydroshikimate + NADH + H+ (R06847, EC 1.1.1.24). Catalysed by quinate/shikimate dehydrogenase (NAD+): CP976_36430.
Indoleglycerol phosphate <=> Indole. Indoleglycerol phosphate <=> Indole + D-Glyceraldehyde 3-phosphate (R02340, EC 4.2.1.20). Catalysed by tryptophan synthase alpha chain: CP976_11825; tryptophan synthase beta chain: trpB.
Indole => L-Tryptophan. L-Serine + Indole <=> L-Tryptophan + H2O (R00674, EC 4.2.1.20). Catalysed by tryptophan synthase alpha chain: CP976_11825; tryptophan synthase beta chain: trpB.
Quinate <=> 3-Dehydroquinate. Quinate + NAD+ <=> 3-Dehydroquinate + NADH + H+ (R01872, EC 1.1.1.24). Catalysed by quinate/shikimate dehydrogenase (NAD+): CP976_36430.
